A KEGG organism pathway
Organism: Pectobacterium aquaticum (Prokaryotes > Bacteria > Enterobacteria > Pectobacterium)
Projected from a reference pathway through KEGG orthologs, so not all of it need apply to this organism.

Genes
  DMB82_0000895: 16S ribosomal RNA [K01977]
  DMB82_0001095: 16S ribosomal RNA [K01977]
  DMB82_0004695: 16S ribosomal RNA [K01977]
  DMB82_0005520: 16S ribosomal RNA [K01977]
  DMB82_0018100: 16S ribosomal RNA [K01977]
  DMB82_0018190: 16S ribosomal RNA [K01977]
  DMB82_0020405: 16S ribosomal RNA [K01977]
  DMB82_0000910: 23S ribosomal RNA [K01980]
  DMB82_0001110: 23S ribosomal RNA [K01980]
  DMB82_0004705: 23S ribosomal RNA [K01980]
  DMB82_0005535: 23S ribosomal RNA [K01980]
  DMB82_0018090: 23S ribosomal RNA [K01980]
  DMB82_0018180: 23S ribosomal RNA [K01980]
  DMB82_0020395: 23S ribosomal RNA [K01980]
  rrf (DMB82_0000915): 5S ribosomal RNA [K01985]
  rrf (DMB82_0001115): 5S ribosomal RNA [K01985]
  rrf (DMB82_0004710): 5S ribosomal RNA [K01985]
  rrf (DMB82_0004720): 5S ribosomal RNA [K01985]
  rrf (DMB82_0005540): 5S ribosomal RNA [K01985]
  rrf (DMB82_0018085): 5S ribosomal RNA [K01985]
  rrf (DMB82_0018175): 5S ribosomal RNA [K01985]
  rrf (DMB82_0020390): 5S ribosomal RNA [K01985]
  rpsA (DMB82_0008945): 30S ribosomal protein S1 [K02945]
  rpsB (DMB82_0015740): 30S ribosomal protein S2 [K02967]
  rpsC (DMB82_0018365): 30S ribosomal protein S3 [K02982]
  rpsD (DMB82_0018275): 30S ribosomal protein S4 [K02986]
  rpsE (DMB82_0018310): 30S ribosomal protein S5 [K02988]
  rpsF (DMB82_0004285): 30S ribosomal protein S6 [K02990]
  rpsG (DMB82_0018425): 30S ribosomal protein S7 [K02992]
  rpsH (DMB82_0018325): 30S ribosomal protein S8 [K02994]
  rpsI (DMB82_0001470): 30S ribosomal protein S9 [K02996]
  rpsJ (DMB82_0018400): 30S ribosomal protein S10 [K02946]
  rpsK (DMB82_0018280): 30S ribosomal protein S11 [K02948]
  rpsL (DMB82_0018430): 30S ribosomal protein S12 [K02950]
  rpsM (DMB82_0018285): 30S ribosomal protein S13 [K02952]
  rpsN (DMB82_0018330): 30S ribosomal protein S14 [K02954]
  rpsO (DMB82_0003625): 30S ribosomal protein S15 [K02956]
  rpsP (DMB82_0005445): 30S ribosomal protein S16 [K02959]
  rpsQ (DMB82_0018350): 30S ribosomal protein S17 [K02961]
  rpsR (DMB82_0004295): 30S ribosomal protein S18 [K02963]
  rpsS (DMB82_0018375): 30S ribosomal protein S19 [K02965]
  rpsT (DMB82_0017450): 30S ribosomal protein S20 [K02968]
  rpsU (DMB82_0003425): 30S ribosomal protein S21 [K02970]
  rplA (DMB82_0000980): 50S ribosomal protein L1 [K02863]
  rplB (DMB82_0018380): 50S ribosomal protein L2 [K02886]
  rplC (DMB82_0018395): 50S ribosomal protein L3 [K02906]
  rplD (DMB82_0018390): 50S ribosomal protein L4 [K02926]
  rplE (DMB82_0018335): 50S ribosomal protein L5 [K02931]
  rplF (DMB82_0018320): 50S ribosomal protein L6 [K02933]
  rplI (DMB82_0004300): 50S ribosomal protein L9 [K02939]
  rplJ (DMB82_0000985): 50S ribosomal protein L10 [K02864]
  rplK (DMB82_0000975): 50S ribosomal protein L11 [K02867]
  rplL (DMB82_0000990): 50S ribosomal protein L7/L12 [K02935]
  rplM (DMB82_0001465): 50S ribosomal protein L13 [K02871]
  rplN (DMB82_0018345): 50S ribosomal protein L14 [K02874]
  rplO (DMB82_0018300): 50S ribosomal protein L15 [K02876]
  rplP (DMB82_0018360): 50S ribosomal protein L16 [K02878]
  rplQ (DMB82_0018265): 50S ribosomal protein L17 [K02879]
  rplR (DMB82_0018315): 50S ribosomal protein L18 [K02881]
  rplS (DMB82_0005460): 50S ribosomal protein L19 [K02884]
  rplT (DMB82_0011550): 50S ribosomal protein L20 [K02887]
  rplU (DMB82_0003465): 50S ribosomal protein L21 [K02888]
  rplV (DMB82_0018370): 50S ribosomal protein L22 [K02890]
  rplW (DMB82_0018385): 50S ribosomal protein L23 [K02892]
  rplX (DMB82_0018340): 50S ribosomal protein L24 [K02895]
  rplY (DMB82_0008475): 50S ribosomal protein L25 [K02897]
  rpmA (DMB82_0003470): 50S ribosomal protein L27 [K02899]
  rpmB (DMB82_0019655): 50S ribosomal protein L28 [K02902]
  rpmC (DMB82_0018355): 50S ribosomal protein L29 [K02904]
  rpmD (DMB82_0018305): 50S ribosomal protein L30 [K02907]
  rpmE (DMB82_0000780): 50S ribosomal protein L31 [K02909]
  DMB82_0015015: type B 50S ribosomal protein L31 [K02909]
  rpmF (DMB82_0012110): 50S ribosomal protein L32 [K02911]
  rpmG (DMB82_0019650): 50S ribosomal protein L33 [K02913]
  rpmH (DMB82_0020720): 50S ribosomal protein L34 [K02914]
  rpmI (DMB82_0011555): 50S ribosomal protein L35 [K02916]
  ykgO (DMB82_0015020): type B 50S ribosomal protein L36 [K02919]
  rpmJ (DMB82_0018290): 50S ribosomal protein L36 [K02919]

This pathway is Ribosome - Pectobacterium aquaticum.
KEGG pathway paqu03010
Class: Genetic Information Processing > Translation
